One subsystem of EMBL GEMs Rhodococcus corynebacterioides NBRC 14404, a genome-scale metabolic model of Rhodococcus corynebacterioides NBRC 14404: 72 reactions and 61 genes.
The model file names no subsystems; reactions are grouped by the subsystem or pathway that their identifiers have in BiGG, VMH, KEGG or MetaCyc, so a group may be only a fragment of its pathway.

1. S-Propane-1,2-diol facilitated transport
   (S)-Propane-1,2-diol [extracellular space] ⇌ (S)-Propane-1,2-diol [cytosol]
   Genes: RC2_RS05835 [WP_068147638_1]

2. Lacaldehyde reductase (S-propane-1,2-diol forming), EC 1.1.1.77
   H+ + L-Lactaldehyde + NADH ⇌ (S)-Propane-1,2-diol + NAD+  (cytosol)
   Genes: RC2_RS11130 [WP_068146819_1]

3. N-acetylglucosamine-6-phosphate deacetylase, EC 3.5.1.25
   N-Acetyl-D-glucosamine 6-phosphate + H2O → Acetate + D-Glucosamine 6-phosphate  (cytosol)
   Genes: WP_082895365.1

4. Glucosamine-6-phosphate deaminase, EC 3.5.99.6
   D-Glucosamine 6-phosphate + H2O → D-Fructose 6-phosphate + Ammonium  (cytosol)
   Genes: nagB [WP_068145536_1]

5. Mannose-6-phosphate isomerase, EC 5.3.1.8
   D-Mannose 6-phosphate ⇌ D-Fructose 6-phosphate  (cytosol)
   Genes: manA [WP_068150837_1] or RC2_RS06955 [WP_068152693_1]

6. Alcohol dehydrogenase (methanol), EC 1.1.1.244
   Methanol + NAD+ ⇌ Formaldehyde + H+ + NADH  (cytosol)
   Genes: RC2_RS06755 [WP_068151652_1]

7. Alcohol dehydrogenase (glycerol), EC 1.1.1.72
   D-Glyceraldehyde + H+ + NADH ⇌ Glycerol + NAD+  (cytosol)
   Genes: RC2_RS08425 [WP_068145195_1] or mdo [WP_068151638_1]

8. Glycerol kinase, EC 2.7.1.30
   ATP + Glycerol → ADP + Glycerol 3-phosphate + H+  (cytosol)
   Genes: glpK [WP_068147634_1]

9. Alcohol dehydrogenase (butanol), EC 1.1.1, 1.1.1.-
   NAD+ + Butanol ⇌ Butanal + H+ + NADH  (cytosol)
   Genes: mdo [WP_068151638_1] or RC2_RS06755 [WP_068151652_1]

10. Aldehyde dehydrogenase (butanal, NAD)
   Butanal + H2O + NAD+ → Butyrate (n-C4:0) + 2 H+ + NADH  (cytosol)
   Genes: RC2_RS03880 [WP_068146188_1]

11. Aldehyde dehydrogenase (phenylacetaldehyde, NAD), EC 1.2.1.5
   H2O + NAD+ + Phenylacetaldehyde ⇌ 2 H+ + NADH + Phenylacetic acid  (cytosol)
   Genes: RC2_RS03880 [WP_068146188_1] or RC2_RS06190 [WP_068150152_1]

12. Aldehyde dehydrogenase (propanal, NADP)
   H2O + NADP+ + Propanal → 2 H+ + NADPH + Propionate (n-C3:0)  (cytosol)
   Genes: exaC [WP_068151381_1]

13. Allantoate amidohydrolase, EC 3.5.3.9
   Allantoate + 2 H+ + 2 H2O → CO2 + 2 Ammonium + (-)-Ureidoglycolate  (cytosol)

14. Arginine deiminase, EC 3.5.3.6
   L-Arginine + H2O → L-Citrulline + Ammonium  (cytosol)
   Genes: arcA [WP_068147461_1]

15. 3,5-cyclic-nucleotide phosphodiesterase
   H2O + Cyclic diguanosine monophosphate → H+ + 5-Phosphoguanylyl(3->5)guanosine  (cytosol)
   Genes: RC2_RS15565 [WP_068144512_1] or WP_068147203.1 or RC2_RS11240 [WP_082895427_1]

16. Formyl-CoA Transferase, EC 2.8.3.16
   Formyl-CoA + Oxalate ⇌ Formate + Oxalyl-CoA  (cytosol)
   Genes: RC2_RS09210 [WP_068149130_1]

17. Fructose-1-phosphate kinase, EC 2.7.1.56
   ATP + D-Fructose 1-phosphate → ADP + D-Fructose 1,6-bisphosphate + H+  (cytosol)
   Genes: RC2_RS09385 [WP_068151002_1]

18. Galactitol-1-phosphate dehydrogenase, EC 1.1.1.251, 1.1.1.
   Galactitol 1-phosphate + NAD+ ⇌ H+ + NADH + D-Tagatose 6-phosphate  (cytosol)
   Genes: RC2_RS01660 [WP_068148202_1]

19. Phosphofructokinase, EC 2.7.1.56
   ATP + D-Tagatose 6-phosphate → ADP + H+ + D-Tagatose 1,6-biphosphate  (cytosol)
   Genes: RC2_RS09385 [WP_068151002_1]

20. Tagatose-bisphosphate aldolase, EC 4.1.2.40
   D-Tagatose 1,6-biphosphate ⇌ Dihydroxyacetone phosphate + Glyceraldehyde 3-phosphate  (cytosol)

21. Gluconokinase, EC 2.7.1.12
   ATP + D-Gluconate → 6-Phospho-D-gluconate + ADP + H+  (cytosol)
   Genes: WP_068153023.1

22. Glucuronate isomerase (D-glucuronate), EC 5.3.1.12
   D-Glucuronate ⇌ D-Fructuronate  (cytosol)

23. Mannonate oxidoreductase, EC 1.1.1.57
   D-Mannonate + NAD+ ⇌ D-Fructuronate + H+ + NADH  (cytosol)
   Genes: RC2_RS08625 [WP_068144588_1]

24. Hexokinase (D-fructose:ATP), EC 2.7.1.4
   ATP + D-Fructose → ADP + D-Fructose 6-phosphate + H+  (cytosol)
   Genes: RC2_RS02730 [WP_072681016_1]

25. Hydroxypyruvate reductase (NADH), EC 1.1.1.81
   H+ + Hydroxypyruvate + NADH → (R)-Glycerate + NAD+  (cytosol)
   Genes: RC2_RS14210 [WP_068147870_1]

26. Tartronate semialdehyde reductase, EC 1.1.1.60
   2-Hydroxy-3-oxopropanoate + H+ + NADH ⇌ (R)-Glycerate + NAD+  (cytosol)
   Genes: RC2_RS18035 [WP_072681739_1]

27. Ketoinositol reductase
   Myo-Inositol + NADP+ ⇌ H+ + NADPH + 2-Inosose  (cytosol)
   Genes: RC2_RS05450 [WP_068144473_1]

28. Lactaldehyde dehydrogenase, EC 1.2.1.22
   H2O + L-Lactaldehyde + NAD+ → 2 H+ + L-Lactate + NADH  (cytosol)
   Genes: RC2_RS08425 [WP_068145195_1] or RC2_RS03880 [WP_068146188_1] or exaC [WP_068151381_1]

29. Methylisocitrate lyase, EC 4.1.3.30
   Methylisocitrate ⇌ Pyruvate + Succinate  (cytosol)
   Genes: RC2_RS08075 [WP_068145239_1]

30. Methylmalonyl-CoA mutase, EC 5.4.99.2
   Succinyl-CoA → (R)-Methylmalonyl-CoA  (cytosol)
   Genes: scpA [WP_068144336_1] and RC2_RS13505 [WP_082895314_1]

31. Methylmalonyl-CoA epimerase, EC 5.1.99.1
   (R)-Methylmalonyl-CoA ⇌ (S)-Methylmalonyl-CoA  (cytosol)
   Genes: RC2_RS08320 [WP_068145161_1] or mce [WP_068148422_1]

32. Methylmalonyl-CoA decarboxylase, EC 4.1.1.9
   H+ + (S)-Methylmalonyl-CoA → CO2 + Propanoyl-CoA  (cytosol)

33. 2-methylcitrate synthase, EC 2.3.3.5
   H2O + Oxaloacetate + Propanoyl-CoA → 2-Methylcitrate + CoA + H+  (cytosol)

34. Pyruvate synthase
   2-Oxobutanoate + CoA + Ferredoxin (oxidized form 4:2) ⇌ CO2 + H+ + Propanoyl-CoA + Ferredoxin (reduced form 4:2)  (cytosol)

35. 3-methyl-2-oxobutanoate dehydrogenase (ferredoxin)
   3-Methyl-2-oxobutanoate + CoA + Ferredoxin (oxidized form 4:2) ⇌ CO2 + H+ + Isobutyryl-CoA + Ferredoxin (reduced form 4:2)  (cytosol)

36. 3-methyl-2-oxopentanoate dehydrogenase (ferredoxin)
   (S)-3-Methyl-2-oxopentanoate + CoA + Ferredoxin (oxidized form 4:2) ⇌ CO2 + H+ + 2-Methylbutanoyl-CoA + Ferredoxin (reduced form 4:2)  (cytosol)

37. D-mannonate hydrolyase, EC 4.2.1.8
   D-Mannonate → 2-Dehydro-3-deoxy-D-gluconate + H2O  (cytosol)

38. 2-dehydro-3-deoxygluconokinase, EC 2.7.1.45
   2-Dehydro-3-deoxy-D-gluconate + ATP → 2-Dehydro-3-deoxy-D-gluconate 6-phosphate + ADP + H+  (cytosol)

39. Ring 1,2-phenylacetyl-CoA epoxidase (NADPH)
   H+ + NADPH + O2 + Phenylacetyl-CoA → H2O + NADP+ + Ring 1,2-epoxyphenylacetyl-CoA  (cytosol)

40. Ring 1,2-epoxyphenylacetyl-CoA isomerase (oxepin-CoA forming)
   Ring 1,2-epoxyphenylacetyl-CoA ⇌ 2-oxepin-2(3H)-ylideneacetyl-CoA  (cytosol)
   Genes: RC2_RS10130 [WP_082895765_1]

41. Oxepin-CoA hydrolase/ 3-oxo-5,6-dehydrosuberyl-CoA semialdehyde dehydrogenase (NADP+)
   2-oxepin-2(3H)-ylideneacetyl-CoA + 2 H2O + NADP+ → 3-oxo-5,6-dehydrosuberyl-CoA + 2 H+ + NADPH  (cytosol)
   Genes: RC2_RS08340 [WP_068145278_1]

42. 3-oxo-5,6-dehydrosuberyl-CoA thiolase, EC 2.3.1.223
   3-oxo-5,6-dehydrosuberyl-CoA + CoA → 2,3-dehydroadipyl-CoA + Acetyl-CoA  (cytosol)
   Genes: RC2_RS11710 [WP_068147077_1] and RC2_RS10130 [WP_082895765_1]

43. 2,3-dehydroadipyl-CoA hydratase, EC 4.2.1.17
   2,3-dehydroadipyl-CoA + H2O ⇌ (3S)-3-Hydroxyadipyl-CoA  (cytosol)
   Genes: RC2_RS03085 [WP_068144998_1] or RC2_RS12730 [WP_068152532_1]

44. 3-hydroxyadipyl-CoA dehydrogenase (NAD+), EC 1.1.1.35
   (3S)-3-Hydroxyadipyl-CoA + NAD+ ⇌ H+ + NADH + 3-Oxoadipyl-CoA  (cytosol)

45. Phosphoglycolate phosphatase, EC 3.1.3.18
   2-Phosphoglycolate + H2O → Glycolate + Phosphate  (cytosol)
   Genes: RC2_RS11095 [WP_068146805_1] or RC2_RS16470 [WP_068148908_1] or RC2_RS04065 [WP_068149577_1]

46. Glycolate oxidase
   Glycolate + Ubiquinone-8 → Glyoxylate + Ubiquinol-8  (cytosol)
   Genes: RC2_RS17060 [WP_068145592_1]

47. Glycolate oxidase
   Glycolate + Menaquinone 8 → Glyoxylate + Menaquinol 8  (cytosol)
   Genes: RC2_RS17060 [WP_068145592_1]

48. Glycolate oxidase
   2-Demethylmenaquinone 8 + Glycolate → 2-Demethylmenaquinol 8 + Glyoxylate  (cytosol)
   Genes: RC2_RS17060 [WP_068145592_1]

49. Phosphomannomutase, EC 5.4.2.8
   D-Mannose 1-phosphate ⇌ D-Mannose 6-phosphate  (cytosol)
   Genes: RC2_RS15460 [WP_068144381_1] or glmM [WP_068148796_1] or RC2_RS15170 [WP_072681577_1]

50. Mannose 6-phosphate phosphatase
   H2O + D-Mannose 6-phosphate → D-Mannose + Phosphate  (cytosol)
   Genes: RC2_RS14315 [WP_068147921_1]

51. Hexokinase (D-mannose:ATP), EC 2.7.1.7
   ATP + D-Mannose → ADP + H+ + D-Mannose 6-phosphate  (cytosol)

52. Phosphopentomutase 2 (deoxyribose), EC 5.4.2.7
   2-Deoxy-D-ribose 1-phosphate ⇌ 2-Deoxy-D-ribose 5-phosphate  (cytosol)

53. Deoxyribose-phosphate aldolase, EC 4.1.2.4
   2-Deoxy-D-ribose 5-phosphate → Acetaldehyde + Glyceraldehyde 3-phosphate  (cytosol)
   Genes: deoC [WP_068145855_1]

54. Aldehyde dehydrogenase (acetaldehyde, NAD), EC 1.2.1.5
   Acetaldehyde + H2O + NAD+ → Acetate + 2 H+ + NADH  (cytosol)
   Genes: amaB [WP_068144789_1] or RC2_RS03880 [WP_068146188_1] or exaC [WP_068151381_1]

55. Aldehyde dehydrogenase (acetaldehyde, NADP), EC 1.2.1.5
   Acetaldehyde + H2O + NADP+ → Acetate + 2 H+ + NADPH  (cytosol)
   Genes: exaC [WP_068151381_1]

56. Ribokinase, EC 2.7.1.15
   ATP + D-Ribose → ADP + H+ + Alpha-D-Ribose 5-phosphate  (cytosol)
   Genes: RC2_RS11570 [WP_068147244_1] or RC2_RS05805 [WP_068147623_1]

57. Taurine dioxygenase, EC 1.14.11.17
   2-Oxoglutarate + O2 + Taurine → Aminoacetaldehyde + CO2 + H+ + Sulfite + Succinate  (cytosol)
   Genes: RC2_RS07540 [WP_068146085_1] or RC2_RS04040 [WP_068149565_1]

58. UDPglucose 4-epimerase, EC 5.1.3.2
   UDPglucose ⇌ UDPgalactose  (cytosol)
   Genes: RC2_RS07915 [WP_068144882_1] or galE [WP_068150747_1] or RC2_RS07445 [WP_072681244_1]

59. Xylose isomerase, EC 5.3.1.5
   D-Xylose ⇌ D-Xylulose  (cytosol)

60. Xylulokinase, EC 2.7.1.17
   ATP + D-Xylulose → ADP + H+ + D-Xylulose 5-phosphate  (cytosol)
   Genes: RC2_RS08650 [WP_068144601_1]

61. Amylomaltase (maltotriose), EC 2.4.1.25
   Maltose + Maltotriose → D-Glucose + Maltotetraose  (cytosol)
   Genes: WP_068145636.1

62. Amylomaltase (maltotetraose), EC 2.4.1.25
   Maltose + Maltotetraose → D-Glucose + Maltopentaose  (cytosol)
   Genes: WP_068145636.1

63. Amylomaltase (maltopentaose), EC 2.4.1.25
   Maltose + Maltopentaose → D-Glucose + Maltohexaose  (cytosol)
   Genes: WP_068145636.1

64. Amylomaltase (maltohexaose), EC 2.4.1.25
   Maltose + Maltohexaose → D-Glucose + Maltoheptaose  (cytosol)
   Genes: WP_068145636.1

65. Maltodextrin phosphorylase (maltopentaose), EC 2.4.1.1
   Maltopentaose + Phosphate ⇌ D-Glucose 1-phosphate + Maltotetraose  (cytosol)

66. Phosphoglucomutase, EC 5.4.2.5
   D-Glucose 1-phosphate ⇌ D-Glucose 6-phosphate  (cytosol)
   Genes: pgm [WP_068149448_1]

67. Alpha,alpha-trehalose-phosphate synthase (UDP-forming), EC 2.4.1.15
   D-Glucose 6-phosphate + UDPglucose → H+ + Alpha,alpha'-Trehalose 6-phosphate + UDP  (cytosol)
   Genes: RC2_RS01365 [WP_068151753_1]

68. Trehalose-6-phosphate hydrolase, EC 3.2.1.93
   H2O + Alpha,alpha'-Trehalose 6-phosphate → D-Glucose 6-phosphate + D-Glucose  (cytosol)
   Genes: RC2_RS12415 [WP_068148434_1]

69. Trehalose-phosphatase, EC 3.1.3.12
   H2O + Alpha,alpha'-Trehalose 6-phosphate → Phosphate + Trehalose  (cytosol)
   Genes: otsB [WP_068149197_1]

70. Maltose trehalose isomerase, EC 5.4.99.16
   Trehalose ⇌ Maltose  (cytosol)
   Genes: RC2_RS04545 [WP_068149886_1]

71. Maltodextrin glucosidase (maltotetraose)
   H2O + Maltotetraose → D-Glucose + Maltotriose  (cytosol)
   Genes: RC2_RS02240 [WP_068151697_1]

72. Maltodextrin glucosidase (maltotriose), EC 3.2.1.20
   H2O + Maltotriose → D-Glucose + Maltose  (cytosol)
   Genes: RC2_RS02240 [WP_068151697_1]

Genes: RC2_RS05835, WP_082895365.1, RC2_RS06755, RC2_RS08425, mdo, RC2_RS03880, RC2_RS06190, amaB, exaC, WP_068145636.1, arcA, RC2_RS15565, WP_068147203.1, RC2_RS11240, RC2_RS03085, RC2_RS12730, deoC, RC2_RS09210, RC2_RS09385, nagB, RC2_RS01660, RC2_RS17060, glpK, WP_068153023.1, RC2_RS02730, RC2_RS14210, RC2_RS05450, RC2_RS11130, manA, RC2_RS06955, RC2_RS08625, RC2_RS08075, RC2_RS02240, RC2_RS08320, mce, scpA, RC2_RS13505, RC2_RS14315, RC2_RS04545, RC2_RS08340, RC2_RS11710, RC2_RS10130, RC2_RS11095, RC2_RS16470, RC2_RS04065, pgm, RC2_RS15460, glmM, RC2_RS15170, RC2_RS11570, RC2_RS05805, RC2_RS07540, RC2_RS04040, RC2_RS12415, otsB, RC2_RS01365, RC2_RS18035, RC2_RS07915, galE, RC2_RS07445, RC2_RS08650

Subsystem: Alternate Carbon Metabolism